EMBL GEMs Streptococcus varani FF10: Methionine Metabolism
Organism: Streptococcus varani FF10
19 reactions and 11 genes.
The model file names no subsystems; reactions are grouped by the subsystem or pathway that their identifiers have in BiGG, VMH, KEGG or MetaCyc, so a group may be only a fragment of its pathway.

- L-Cystathionine + H2O => L-Homocysteine + Ammonium + Pyruvate in the cytosol. Cystathionine b-lyase (EC 4.4.1.8), encoded by WP_093649381.1.
- S-Adenosyl-L-methionine + L-Homocysteine => S-Adenosyl-L-homocysteine + H+ + L-Methionine in the cytosol. Homocysteine S-methyltransferase (EC 2.1.1.10), encoded by WP_093650101.1.
- S-Adenosyl-L-homocysteine + H2O => Adenine + S-Ribosyl-L-homocysteine in the cytosol. S-adenosylhomocysteine nucleosidase (EC 3.2.2.9), encoded by WP_093650863.1.
- S-Ribosyl-L-homocysteine => 4,5-dihydroxy-2,3-pentanedione + L-Homocysteine in the cytosol. S-ribosylhomocysteine cleavage enzyme (EC 4.4.1.21), encoded by WP_093650916.1.
- 4,5-dihydroxy-2,3-pentanedione => H2O + 4-hydroxy-5-methyl-3(2H)-furanone in the cytosol. 4,5-dihydroxy-2,3-pentanedione cyclization (spontaneous), spontaneous (no gene).
- L-Homocysteine + S-Methyl-L-methionine => H+ + 2 L-Methionine in the cytosol. Homocysteine Methyltransferase (EC 2.1.1.10), encoded by WP_093650101.1.
- ATP + H2O + L-Methionine => S-Adenosyl-L-methionine + Phosphate + Diphosphate in the cytosol. Methionine adenosyltransferase (EC 2.5.1.6), encoded by WP_093651208.1.
- S-Adenosyl-L-methionine + Cytosine <=> S-Adenosyl-L-homocysteine + H+ + 5-Methylcytosine in the cytosol. Cytosine 5 methyltransferase (EC 2.1.1.37), encoded by WP_093651637.1.
- H2O + L-Methionine => 2-Oxobutanoate + Ammonium + Methanethiol in the cytosol. Methionine g lyase (EC 4.4.1.11), no gene assigned.
- Hydrogen peroxide + L-Methionine => H2O + L-Methionine Sulfoxide in the cytosol. Methionine oxidation (spontaneous), spontaneous (no gene).
- L-Methionine Sulfoxide + Reduced thioredoxin => H2O + L-Methionine + Oxidized thioredoxin in the cytosol. L-methionine-S-oxide reductase (EC 1.8.4.14), encoded by WP_093650042.1.
- Hydrogen peroxide + L-Methionine => H2O + L-methionine-R-sulfoxide in the cytosol. Methionine oxidation 2 (spontaneous), spontaneous (no gene).
- L-methionine-R-sulfoxide + Reduced thioredoxin => H2O + L-Methionine + Oxidized thioredoxin in the cytosol. L-methionine-R-sulfoxide reductase (EC 1.8.4.14), encoded by WP_093650042.1.
- Acetyl-CoA + L-Homoserine <=> CoA + O Acetyl L homoserine in the cytosol. Homoserine O trans acetylase (EC 2.3.1.31), encoded by WP_093650362.1 or WP_093650684.1 or WP_093650862.1.
- Hydrogen sulfide + O Acetyl L homoserine => Acetate + H+ + L-Homocysteine in the cytosol. O acetylhomoserine  thiol  lyase (EC 2.5.1.49), encoded by WP_093650862.1.
- L-Homoserine + Succinyl-CoA => CoA + O-Succinyl-L-homoserine in the cytosol. Homoserine O-succinyltransferase (EC 2.3.1.46), encoded by WP_093650684.1.
- Hydrogen sulfide + O-Succinyl-L-homoserine => L-Homocysteine + Succinate in the cytosol. O succinylhomoserine lyase  H2S (EC 2.5.1.-, 2.5.1.48), encoded by WP_093650378.1.
- Hydrogen sulfide + O-Succinyl-L-homoserine => H+ + L-Homocysteine + Succinate in the cytosol. O-succinylhomoserine lyase (H2S) (EC 2.5.1.48), encoded by WP_093650862.1.
- H2O + O-Succinyl-L-homoserine => 2-Oxobutanoate + H+ + Ammonium + Succinate in the cytosol. O succinylhomoserine lyase  elimination   reversible (EC 4.2.99.9), encoded by WP_093650378.1.